# Multi-process regulation > RAM (Regulation of Ace2 and Morphogenesis) signalling > protein kinase component (NDR)

Organism: Brachypodium distachyon
Source: MapMan bin assignment (PLAZA 5.0)

Genes assigned to this bin (5):
LOC100834913, LOC100825345, LOC100844250, LOC100823481, LOC100840725

Identifier: 27.12.1
Parent bin: Multi-process regulation > RAM (Regulation of Ace2 and Morphogenesis) signalling
